Propanoyl-CoA degradation in Calcarius ornatus

Class: Metabolic intermediate metabolism. Proteins placed by automatic annotation (unreviewed entries).

Sub-pathway: succinyl-CoA from propanoyl-CoA
Step 1 of 3: propionyl-CoA carboxylase (EC 6.4.1.3). Genes: Pcca (CALORN_R04147, A0A851ZX95)
  propanoyl-CoA + hydrogencarbonate + ATP = (S)-methylmalonyl-CoA + ADP + phosphate + H(+) [RHEA:23720]
  butanoyl-CoA + hydrogencarbonate + ATP = (2S)-ethylmalonyl-CoA + ADP + phosphate + H(+) [RHEA:59520]
